AMP biosynthesis via de novo pathway in Arthrobacter agilis

Class: Purine metabolism. Proteins placed by automatic annotation (unreviewed entries).

Sub-pathway: AMP from IMP
Step 1 of 2: adenylosuccinate synthase (EC 6.3.4.4). Genes: purA (CVO76_01850, A0A2L0UB96)
  IMP + L-aspartate + GTP = N(6)-(1,2-dicarboxyethyl)-AMP + GDP + phosphate + 2 H(+) [RHEA:15753]
